Organism: Legionella rubrilucens. Proteins placed by automatic annotation (unreviewed entries).

Sub-pathway: protein N(6)-(lipoyl)lysine from octanoyl-[acyl-carrier-protein]
Step 1 of 2: lipoyl(octanoyl) transferase (EC 2.3.1.181). Genes: lipB (Lrub_0040, A0A0W0Y640)
  octanoyl-[ACP] + L-lysyl-[protein] = N(6)-octanoyl-L-lysyl-[protein] + holo-[ACP] + H(+) [RHEA:17665]
Step 2 of 2: lipoyl synthase (EC 2.8.1.8). Genes: lipA (Lrub_0639, A0A0W0XZ05)
  [[Fe-S] cluster scaffold protein carrying a second [4Fe-4S](2+) cluster] + N(6)-octanoyl-L-lysyl-[protein] + 2 oxidized [2Fe-2S]-[ferredoxin] + 2 S-adenosyl-L-methionine + 4 H(+) = [[Fe-S] cluster scaffold protein] + N(6)-[(R)-dihydrolipoyl]-L-lysyl-[protein] + 4 Fe(3+) + 2 hydrogen sulfide + 2 5'-deoxyadenosine + 2 L-methionine + 2 reduced [2Fe-2S]-[ferredoxin] [RHEA:16585]

Pathway: protein lipoylation via endogenous pathway (protein modification) in Legionella rubrilucens.
